CTP biosynthesis via de novo pathway in Halomonas caseinilytica

Class: Pyrimidine metabolism. Proteins placed by automatic annotation (unreviewed entries).

Sub-pathway: UDP from UMP (UMPK route)
Step 1 of 1: UMP kinase (EC 2.7.4.22). Genes: pyrH (SAMN05192556_102129, A0A1M6QU61)
  UMP + ATP = UDP + ADP [RHEA:24400]

Sub-pathway: CTP from UDP
Step 2 of 2: CTP synthase (glutamine hydrolyzing) (EC 6.3.4.2). Genes: pyrG (SAMN05192556_102183, A0A1M6R081)
  UTP + L-glutamine + ATP + H2O = CTP + L-glutamate + ADP + phosphate + 2 H(+) [RHEA:26426]
  UTP + NH4(+) + ATP = CTP + ADP + phosphate + 2 H(+) [RHEA:16597]
  L-glutamine + H2O = L-glutamate + NH4(+) [RHEA:15889]
